Kaposi sarcoma-associated herpesvirus infection - Ailuropoda melanoleuca (giant panda)
KEGG pathway aml05167
Organism: Ailuropoda melanoleuca (giant panda) (Eukaryotes > Animals > Mammals > Carnivora)
The steps and any description are KEGG's general ones. This genome's genes are matched to them by orthology.
Class: Human Diseases > Infectious disease: viral

[Interactions and regulation (reference wiring, genes placed by orthology)]
TLR3 activates TICAM1.
TICAM1 activates TRAF3.
TRAF3 activates the complex of TBK1 + IKBKE.
The complex of TBK1 + IKBKE activates IRF7 and IRF3 by phosphorylation.
IRF7 indirectly activates IRF7 and the complex of IRF7 + IRF3.
IRF7 induces expression of 100476812 [IFNA] group (100476812 [IFNA], 100477057 [IFNA], 100477312 [IFNA], 100477562 [IFNA], 100478068 [IFNA], 100478321 [IFNA]).
The complex of IRF7 + IRF3 activates EP300/CREBBP.
EP300/CREBBP induces expression of IFNB1.
IRF3 indirectly activates IRF3.
IRF3 activates EP300/CREBBP.
IFNB1 group (IFNB1, 100476812 [IFNA], 100477057 [IFNA], 100477312 [IFNA], 100477562 [IFNA], 100478068 [IFNA], 100478321 [IFNA]) activates IFNAR1/IFNAR2.
IFNAR1/IFNAR2 activates JAK1 and TYK2.
JAK1 activates the complex of STAT2 + STAT1.
The complex of STAT2 + STAT1 binds IRF9.
IRF9 induces expression of IRF7 and EIF2AK2.
TYK2 activates the complex of STAT2 + STAT1.
FAS activates FADD.
FADD activates CASP8.
CASP8 activates BID.
BID activates BAX and BAK1.
BAK1 indirectly activates CYCS/100478150 [CYC]/105241648 [CYC].
CYCS/100478150 [CYC]/105241648 [CYC] indirectly activates BAX.
CYCS/100478150 [CYC]/105241648 [CYC] activates CASP9.
CASP9 activates CASP3.
MAPK13 group (MAPK13, MAPK14, MAPK12, MAPK11) binds MAP2K6 and MAPKAPK2.
MAPKAPK2 inhibits ZFP36 by phosphorylation.
ZFP36 indirectly activates IL6/117803984 [IL6] and CSF2/100473502 [CSF2].
MAP2K6 binds MAPKAPK2.
MAPK13 group activates MAPKAPK2 by phosphorylation.
TNFRSF1A activates TRADD.
TRADD activates TRAF2.
TRAF2 activates CHUK/IKBKB/IKBKG.
CHUK/IKBKB/IKBKG phosphorylates NFKBIA.
NFKB1/RELA dissociates from NFKBIA.
The complex of ATG14 + PIK3C3 + BECN1/BECN2/100478067 [BECN] activates MAP1LC3A group (MAP1LC3A, MAP1LC3C, MAP1LC3B, 117803533 [MAP1LC]).
ATG3 activates MAP1LC3A group.
TP53 induces expression of CDKN1A.
CDKN1A inhibits CDK4/CDK6.
CDK4/CDK6 phosphorylates RB1.
RB1 dissociates from E2F1/E2F2/E2F3.
GNB1 group (GNB1, GNB2, GNB3, GNB4, GNB5, GNG2, GNG3, GNG4, GNG5, GNG7, GNG8, GNG10, GNG11, GNG14, GNG12, GNG13, GNGT1, GNGT2, 100467278 [GNG5], 105236905 [GNG10]) activates PIK3CG/PIK3R5/PIK3R6 and HRAS/KRAS/NRAS.
HRAS/KRAS/NRAS activates RAF1.
RAF1 activates MAP2K1/MAP2K2 by phosphorylation.
MAP2K1/MAP2K2 activates MAPK1/MAPK3 by phosphorylation.
MAPK1/MAPK3 activates HIF1A and FOS/JUN by phosphorylation.
HIF1A induces expression of VEGFA, 100463732 [CXCL1_2_3]/100466241 [CXCL1_2_3]/100471490 [CXCL1_2_3] and FGF2.
FOS/JUN induces expression of PDGFB, VEGFA, ANGPT2, 100463732 [CXCL1_2_3]/100466241 [CXCL1_2_3]/100471490 [CXCL1_2_3] and FGF2.
PIK3CG/PIK3R5/PIK3R6 indirectly activates PREX1.
PREX1 activates RAC1.
RAC1 indirectly activates MAPK9/MAPK10/MAPK8.
MAPK9/MAPK10/MAPK8 activates NFKB1/RELA.
NFKB1/RELA induces expression of IL6/117803984 [IL6], CXCL8, 100463732 [CXCL1_2_3]/100466241 [CXCL1_2_3]/100471490 [CXCL1_2_3] and FGF2.
SYK activates HRAS/KRAS/NRAS, PIK3CB group (PIK3CB, PIK3CG, PIK3CA, PIK3CD, PIK3R3, PIK3R2, PIK3R5, PIK3R1) and PLCG2.
PIK3CB group activates Phosphatidylinositol-3,4,5-trisphosphate.
Phosphatidylinositol-3,4,5-trisphosphate activates AKT1/AKT2/AKT3.
AKT1/AKT2/AKT3 indirectly activates MTOR.
AKT1/AKT2/AKT3 activates CHUK/IKBKB/IKBKG by phosphorylation.
NFKBIA dissociates from NFKB1/RELA.
PLCG2 activates D-myo-Inositol 1,4,5-trisphosphate and Diacylglycerol.
D-myo-Inositol 1,4,5-trisphosphate activates ITPR1/ITPR2/ITPR3.
ITPR1/ITPR2/ITPR3 activates Calcium cation.
Calcium cation activates CALM2 group (CALM2, CALM3, CALML6, CALML4, CALM1, 100484519 [CALM], 100484770 [CALM], 117799706 [CALM]).
CALM2 group binds PPP3CA group (PPP3CA, PPP3CB, PPP3CC, PPP3R1, PPP3R2, CHP2, CHP1).
PPP3CA group activates NFATC2 group (NFATC2, NFATC1, NFATC4, NFAT5, NFATC3) by dephosphorylation.
NFATC2 group induces expression of RCAN1, 100463732 [CXCL1_2_3]/100466241 [CXCL1_2_3]/100471490 [CXCL1_2_3] and FGF2.
PLCG1 activates D-myo-Inositol 1,4,5-trisphosphate and Diacylglycerol.
MAP2K4/MAP2K7 activates MAPK9/MAPK10/MAPK8.
MAPK9/MAPK10/MAPK8 activates FOS/JUN by phosphorylation.
IL6ST activates JAK2.
JAK2 activates STAT3.
GSK3B inhibits CTNNB1 by phosphorylation.
CTNNB1 activates TCF7 group (TCF7, TCF7L1, TCF7L2, LEF1).
TCF7 group induces expression of JUN, CREB1, CCND1 and MYC.

[Genes]
PIK3C3 (100465351): phosphatidylinositol 3-kinase, catalytic subunit type 3 [K00914; EC 2.7.1.137]
PIK3CB (100463775): phosphatidylinositol-4,5-bisphosphate 3-kinase, catalytic subunit beta [K00922; EC 2.7.1.153]
PIK3CG (100470322): phosphatidylinositol-4 [K00922, K21289; EC 2.7.1.153, 2.7.1.153]
PIK3CA (100479294): phosphatidylinositol-4 [K00922; EC 2.7.1.153]
PIK3CD (100479580): phosphatidylinositol-4 [K00922; EC 2.7.1.153]
PLCG1 (100480586): 1-phosphatidylinositol-4 [K01116; EC 3.1.4.11]
CDK4 (100481236): cell division protein kinase 4-like [K02089; EC 2.7.11.22]
CDK6 (100476389): cyclin-dependent kinase 6 [K02091; EC 2.7.11.22]
CTNNB1 (100477834): catenin beta-1-like [K02105]
BAX (100471095): apoptosis regulator BAX-like [K02159]
CALM2 (100470909): calmodulin-like [K02183]
CALM3 (100472122): calmodulin-like [K02183]
CALML6 (100478600): calmodulin-like protein 6-like [K02183]
CALML4 (100478732): LOW QUALITY PROTEIN: calmodulin-like protein 4 [K02183]
CALM1 (100481177): calmodulin-like [K02183]
100484519: calmodulin-like [K02183]
100484770: calmodulin-like protein 3-like [K02183]
117799706: calmodulin-alpha-like [K02183]
CASP3 (100469056): caspase-3-like [K02187; EC 3.4.22.56]
FADD (100468003): protein FADD-like [K02373]
NFKB1 (100467906): nuclear factor NF-kappa-B p105 subunit [K02580]
TCF7 (100476528): transcription factor 7-like [K02620]
PIK3R3 (100467916): phosphatidylinositol 3-kinase regulatory subunit gamma-like [K02649]
PIK3R2 (100475291): phosphatidylinositol 3-kinase regulatory subunit beta-like [K02649]
PIK3R5 (100477067): phosphoinositide 3-kinase regulatory subunit 5-like [K02649, K21290]
PIK3R1 (100483828): phosphatidylinositol 3-kinase regulatory subunit alpha-like [K02649]
HRAS (100473836): GTPase HRas-like [K02833]
100474009: ubiquitin-large subunit ribosomal protein L40e [K02927]
UBA52 (100479143): ubiquitin-like [K02927]
117798948: ubiquitin-large subunit ribosomal protein L40e [K02927]
RPS27A (100476697): uncharacterized LOC100476697 [K02977]
117798840: ubiquitin-40S ribosomal protein S27a [K02977]
117798885: ubiquitin-40S ribosomal protein S27a-like [K02977]
GSK3B (100479224): glycogen synthase kinase 3 beta [K03083; EC 2.7.11.26]
TNFRSF1A (100479926): tumor necrosis factor receptor superfamily member 1A-like [K03158]
TRADD (100483589): tumor necrosis factor receptor type 1-associated DEATH domain protein-like [K03171]
TRAF2 (100474087): TRAF family member-associated NFKB activator [K03173; EC 2.3.2.27]
TRAF3 (100466406): TNF receptor-associated factor 3-like [K03174]
C3 (100472549): complement C3-like [K03990]
100483811: c-C chemokine receptor type 1-like [K04176]
100464796: c-C chemokine receptor type 3-like [K04178]
CCR4 (100475059): c-C chemokine receptor type 4-like [K04179]
100465045: c-C chemokine receptor type 5-like [K04180]
CCR8 (100481381): c-C chemokine receptor type 8-like [K04183]
GNG14 (100477221): guanine nucleotide-binding protein G(I)/G(S)/G(O) subunit gamma-12-like [K04347]
GNG12 (100477225): guanine nucleotide-binding protein G(I)/G(S)/G(O) subunit gamma-12 isoform X1 [K04347]
PPP3CA (100467653): serine/threonine-protein phosphatase 2B catalytic subunit alpha isoform-like [K04348; EC 3.1.3.16]
PPP3CB (100474970): serine/threonine-protein phosphatase 2B catalytic subunit beta isoform-like [K04348; EC 3.1.3.16]
PPP3CC (100477289): protein phosphatase 3, catalytic subunit, gamma isozyme [K04348; EC 3.1.3.16]
RAF1 (100482255): v-raf-1 murine leukemia viral oncogene homolog 1 [K04366; EC 2.7.11.1]
MAP2K1 (100478039): mitogen-activated protein kinase kinase 1 [K04368; EC 2.7.12.2]
MAP2K2 (100465700): dual specificity mitogen-activated protein kinase kinase 2-like [K04369; EC 2.7.12.2]
MAPK1 (100470035): mitogen-activated protein kinase 1-like [K04371; EC 2.7.11.24]
MAPK3 (100472388): mitogen-activated protein kinase 3-like [K04371; EC 2.7.11.24]
MYC (100464396): myc proto-oncogene protein-like [K04377]
FOS (100474867): proto-oncogene c-Fos-like [K04379]
FAS (100473767): tumor necrosis factor receptor superfamily member 6-like [K04390]
RAC1 (100465648): ras-related C3 botulinum toxin substrate 1 [K04392]
CASP8 (100472842): caspase 8, apoptosis-related cysteine peptidase [K04398; EC 3.4.22.61]
CASP9 (100483760): caspase-9-like [K04399; EC 3.4.22.62]
MAP2K4 (100475919): dual specificity mitogen-activated protein kinase kinase 4-like [K04430; EC 2.7.12.2]
MAP2K7 (100475975): dual specificity mitogen-activated protein kinase kinase 7-like [K04431; EC 2.7.12.2]
MAP2K6 (100469111): mitogen-activated protein kinase kinase 6 [K04433; EC 2.7.12.2]
MAPK9 (100477600): mitogen-activated protein kinase 9 [K04440; EC 2.7.11.24]
MAPK10 (100477951): mitogen-activated protein kinase 10 [K04440; EC 2.7.11.24]
MAPK8 (100482196): mitogen-activated protein kinase 8 [K04440; EC 2.7.11.24]
MAPK13 (100465223): mitogen-activated protein kinase 13-like [K04441; EC 2.7.11.24]
MAPK14 (100465476): mitogen-activated protein kinase 14-like [K04441; EC 2.7.11.24]
MAPK12 (100480235): mitogen-activated protein kinase 12-like [K04441; EC 2.7.11.24]
MAPK11 (100480483): mitogen-activated protein kinase 11-like [K04441; EC 2.7.11.24]
MAPKAPK2 (100483931): MAP kinase-activated protein kinase 2-like [K04443; EC 2.7.11.1]
NFATC2 (100464798): nuclear factor of activated T-cells, cytoplasmic, calcineurin-dependent 2 [K04446, K17332]
NFATC1 (100470861): nuclear factor of activated T-cells, cytoplasmic, calcineurin-dependent 1 [K04446]
NFATC4 (100471691): nuclear factor of activated T-cells [K04446, K17334]
NFAT5 (100474909): nuclear factor of activated T-cells 5, tonicity-responsive [K04446]
NFATC3 (100477832): nuclear factor of activated T-cells, cytoplasmic, calcineurin-dependent 3 [K04446, K17333]
JAK2 (100481360): tyrosine-protein kinase JAK2-like [K04447; EC 2.7.10.2]
JUN (100483834): transcription factor AP-1-like [K04448]
TP53 (100468516): cellular tumor antigen p53-like [K04451]
AKT1 (100465793): RAC-alpha serine/threonine-protein kinase-like [K04456; EC 2.7.11.1]
AKT2 (100468763): v-akt murine thymoma viral oncogene homolog 2 [K04456; EC 2.7.11.1]
AKT3 (100480414): v-akt murine thymoma viral oncogene homolog 3 (protein kinase B, gamma) [K04456; EC 2.7.11.1]
CHUK (100464675): conserved helix-loop-helix ubiquitous kinase [K04467; EC 2.7.11.10]
TCF7L1 (100480690): transcription factor 7-like 1-like [K04490]
TCF7L2 (100467719): transcription factor 7-like 2-like [K04491]
LEF1 (100465982): lymphoid enhancer-binding factor 1 [K04492]
EP300 (100468694): E1A binding protein p300 [K04498; EC 2.3.1.48]
CREBBP (100480008): CREB-binding protein-like [K04498; EC 2.3.1.48]
CCND1 (100469787): g1/S-specific cyclin-D1-like [K04503]
GNB1 (100474825): guanine nucleotide-binding protein G(I)/G(S)/G(T) subunit beta-1-like [K04536]
GNB2 (100484553): guanine nucleotide-binding protein G(I)/G(S)/G(T) subunit beta-2-like [K04537]
GNB4 (100480040): guanine nucleotide binding protein (G protein), beta polypeptide 4 [K04538]
GNB5 (100467255): guanine nucleotide binding protein (G protein), beta 5 [K04539]
GNG3 (100483209): guanine nucleotide-binding protein G(I)/G(S)/G(O) subunit gamma-3-like [K04540]
GNG4 (100468197): guanine nucleotide-binding protein G(I)/G(S)/G(O) subunit gamma-4-like [K04541]
100467278: guanine nucleotide-binding protein G(I)/G(S)/G(O) subunit gamma-5-like [K04542]
GNG5 (100476938): guanine nucleotide-binding protein G(I)/G(S)/G(O) subunit gamma-5-like [K04542]
GNG7 (100483125): guanine nucleotide-binding protein G(I)/G(S)/G(O) subunit gamma-7-like [K04543]
GNG8 (100471622): guanine nucleotide-binding protein G(I)/G(S)/G(O) subunit gamma-8-like [K04544]
GNG10 (105236417): guanine nucleotide-binding protein G(I)/G(S)/G(O) subunit gamma-10 [K04545]
105236905: guanine nucleotide-binding protein G(I)/G(S)/G(O) subunit gamma-10 [K04545]
GNG11 (100475394): guanine nucleotide-binding protein G(I)/G(S)/G(O) subunit gamma-11-like [K04546]
GNG13 (100476214): guanine nucleotide-binding protein G(I)/G(S)/G(O) subunit gamma-13-like [K04547]
GNGT1 (100475635): guanine nucleotide-binding protein G(T) subunit gamma-T1-like [K04548]
GNGT2 (100476550): guanine nucleotide-binding protein G(I)/G(S)/G(O) subunit gamma-T2-like [K04549]
STAT3 (100469938): signal transducer and activator of transcription 3 (acute-phase response factor) [K04692]
IRF9 (100475480): interferon regulatory factor 9-like [K04693]
BID (100465439): BH3-interacting domain death agonist-like [K04726]
NFKBIA (100466997): NF-kappa-B inhibitor alpha-like [K04734]
RELA (100480158): transcription factor p65-like [K04735]
ITPR1 (100467161): inositol 1 [K04958]
ITPR2 (100477888): inositol 1,4,5-trisphosphate receptor, type 2 [K04959]
ITPR3 (100471747): inositol 1 [K04960]
IL6ST (100483131): interleukin 6 signal transducer (gp130, oncostatin M receptor) [K05060]
IFNAR1 (100481921): interferon alpha/beta receptor 1-like [K05130]
IFNAR2 (100482679): interferon alpha/beta receptor 2-like [K05131]
IFNGR1 (100473768): interferon gamma receptor 1-like [K05132]
TLR3 (100468855): toll-like receptor 3 [K05401]
IL6 (100477151): interleukin 6 (interferon, beta 2) [K05405]
117803984: interleukin 6 [K05405]
TBK1 (100484104): TANK-binding kinase 1 [K05410; EC 2.7.11.10]
IRF3 (100471184): interferon regulatory factor 3 [K05411]
CD86 (100483382): t-lymphocyte activation antigen CD86-like [K05413]
100476812: interferon alpha-14-like [K05414]
100477057: interferon alpha-1/2-like [K05414]
100477312: interferon alpha-1/2-like [K05414]
100477562: interferon alpha-1/2-like [K05414]
100478068: interferon alpha [K05414]
100478321: interferon alpha-1/2-like [K05414]
IFNB1 (100476556): interferon beta-like [K05415]
100473502: uncharacterized LOC100473502 [K05427]
CSF2 (109488324): granulocyte-macrophage colony-stimulating factor [K05427]
VEGFA (100482983): vascular endothelial growth factor A-like [K05448]
ANGPT2 (100467094): angiopoietin-2-like [K05466]
100463732: growth-regulated alpha protein-like [K05505]
100466241: C-X-C motif chemokine 1/2/3 [K05505]
100471490: C-X-C motif chemokine 1/2/3 [K05505]
SRC (100474271): v-src sarcoma (Schmidt-Ruppin A-2) viral oncogene homolog (avian) [K05704; EC 2.7.10.2]
TICAM1 (100463778): TIR domain-containing adapter molecule 1-like [K05842]
LYN (100479606): tyrosine-protein kinase Lyn-like [K05854; EC 2.7.10.2]
SYK (100474543): tyrosine-protein kinase SYK-like [K05855; EC 2.7.10.2]
PLCG2 (100481994): phospholipase C, gamma 2 (phosphatidylinositol-specific) [K05859; EC 3.1.4.11]
CREB1 (100477711): cyclic AMP-responsive element-binding protein 1-like [K05870]
PPP3R1 (100467683): calcineurin subunit B type 1-like [K06268]
PPP3R2 (100474742): calcineurin subunit B type 2-like [K06268]
CHP2 (100478257): calcineurin B homologous protein 2-like [K06268]
CHP1 (100481722): calcium-binding protein p22-like [K06268]
ICAM1 (100476475): intercellular adhesion molecule 1-like [K06490]
RB1 (100477714): retinoblastoma 1 [K06618]
E2F3 (100484544): transcription factor E2F3-like [K06620]
CDKN1A (100484923): cyclin-dependent kinase inhibitor 1-like [K06625]
100465524: LOW QUALITY PROTEIN: patr class I histocompatibility antigen, CH28 alpha chain-like [K06751]
100466374: class I histocompatibility antigen [K06751]
AIME-128 (100470568): DLA class I histocompatibility antigen, A9/A9 alpha chain [K06751]
AIME-152 (100476691): class I histocompatibility antigen, Aime-152 [K06751]
AIME-1906 (100483904): class I histocompatibility antigen [K06751]
105241843: LOW QUALITY PROTEIN: class I histocompatibility antigen, Gogo-B*0102 alpha chain [K06751]
109488766: saoe class I histocompatibility antigen, A alpha chain-like [K06751]
MTOR (100471122): mechanistic target of rapamycin (serine/threonine kinase) [K07203; EC 2.7.11.1]
IKBKB (100471679): inhibitor of kappa light polypeptide gene enhancer in B-cells, kinase beta [K07209; EC 2.7.11.10]
IKBKG (100470223): inhibitor of kappa light polypeptide gene enhancer in B-cells, kinase gamma [K07210]
IKBKE (100465112): inhibitor of nuclear factor kappa-B kinase subunit epsilon-like [K07211; EC 2.7.11.10]
GNB3 (100475485): guanine nucleotide-binding protein G(I)/G(S)/G(T) subunit beta-3-like [K07825]
GNG2 (100482029): guanine nucleotide-binding protein G(I)/G(S)/G(O) subunit gamma-2-like [K07826]
KRAS (100483919): GTPase KRas-like [K07827]
NRAS (100464196): GTPase NRas-like [K07828]
HIF1A (100474777): hypoxia-inducible factor 1-alpha-like [K08268]
BECN1 (100473538): beclin-1-like [K08334]
100478067: beclin-1-like [K08334]
BECN2 (105237277): beclin-2 [K08334]
ATG3 (100471093): autophagy-related protein 3-like [K08343]
CYCS (100472074): cytochrome c-like [K08738]
100478150: cytochrome c [K08738]
105241648: cytochrome c [K08738]
UBB (100483436): polyubiquitin-B [K08770]
HCK (100468494): tyrosine-protein kinase HCK-like [K08893; EC 2.7.10.2]
E2F2 (100475779): transcription factor E2F2-like [K09389]
IRF7 (100474086): interferon regulatory factor 7-like [K09447]
CXCL8 (100472054): interleukin-8-like [K10030]
CLEC2B (100474734): C-type lectin domain family 2 member B isoform X1 [K10071]
MAP1LC3A (100468657): microtubule-associated proteins 1A/1B light chain 3A [K10435]
MAP1LC3C (100477810): microtubule-associated proteins 1A/1B light chain 3C [K10435]
MAP1LC3B (100484167): microtubule-associated proteins 1A/1B light chain 3B [K10435]
117803533: microtubule-associated proteins 1A\/1B light chain 3C-like [K10435]
JAK1 (100473460): Janus kinase 1 [K11217; EC 2.7.10.2]
TYK2 (100468422): tyrosine kinase 2 [K11219; EC 2.7.10.2]
STAT1 (100474026): signal transducer and activator of transcription 1-like [K11220]
STAT2 (100472167): signal transducer and activator of transcription 2-like [K11221]
PTGS2 (100481615): prostaglandin G/H synthase 2-like [K11987; EC 1.14.99.1]
PREX1 (100467037): phosphatidylinositol-3,4,5-trisphosphate-dependent Rac exchange factor 1 [K12365]
BAK1 (100472241): bcl-2 homologous antagonist/killer-like [K14021]
ZFP36 (100464527): mRNA decay activator protein ZFP36 [K15308]
EIF2AK2 (100469151): interferon-induced [K16195; EC 2.7.11.1]
PDGFB (100475543): platelet-derived growth factor subunit B-like [K17386]
E2F1 (117795744): transcription factor E2F1 [K17454]
ATG14 (100468289): beclin 1-associated autophagy-related key regulator isoform X1 [K17889]
RCAN1 (100484178): calcipressin-1 [K17901]
FGF2 (100479986): putative heparin-binding growth factor 1-like [K18497]
PIK3R6 (100477324): phosphoinositide 3-kinase regulatory subunit 6 [K21290]
109488330: cell surface glycoprotein CD200 receptor 1 [K21668]
